Glycerophospholipid metabolism in Plasmodium vivax (strain Salvador I)
Subsystem of Path2Models BMID000000140658, a genome-scale metabolic model of Plasmodium vivax (strain Salvador I). It holds 17 reactions and 17 genes.
The model assigns no subsystems; reactions are grouped by the KEGG pathway of their KEGG reaction, so a group may be only a fragment of its pathway. Arrows are two-way because the pipeline did not curate directions.

1. acyl-CoA:sn-glycerol-3-phosphate 1-O-acyltransferase (MNXR6027_i), EC 2.3.1.15
   CoA + 1-acyl-sn-glycerol 3-phosphate <=> acyl-CoA + sn-glycerol 3-phosphate(2-)  (intracellular)
   Genes: PVX_122730
   KEGG R00851

2. sn-Glycerol-3-phosphate:NAD+ 2-oxidoreductase (MNXR2438_i), EC 1.1.1.261, 1.1.1.8, 1.1.1.94
   H(+) + NADH(2-) + glycerone phosphate <=> sn-glycerol 3-phosphate(2-) + NAD(+)  (intracellular)
   Genes: PVX_091380 or PVX_123490
   KEGG R00842

3. sn-Glycerol-3-phosphate:(acceptor) 2-oxidoreductase (MNXR55514_i), EC 1.1.5.3, 1.1.99.5
   H(+) + sn-glycerol 3-phosphate(2-) + FAD <=> H(+) + FADH2 + glycerone phosphate  (intracellular)
   Genes: PVX_119445
   KEGG R00848

4. CDP-diacylglycerol:sn-glycerol-3-phosphate 3-phosphatidyltransferase (MNXR1099_i), EC 2.7.8.5
   H(+) + CMP + 3-(3-sn-phosphatidyl)-sn-glycerol 1-phosphate <=> a CDP-diacylglycerol + sn-glycerol 3-phosphate(2-)  (intracellular)
   Genes: PVX_089355
   KEGG R01801

5. CDP-diacylglycerol:myo-inositol 3-phosphatidyltransferase (MNXR8432_i), EC 2.7.8.11
   H(+) + CMP + a 1-phosphatidyl-1D-myo-inositol <=> myo-inositol + a CDP-diacylglycerol  (intracellular)
   Genes: PVX_122605
   KEGG R01802

6. CTP:phosphatidate cytidyltransferase (MNXR5890_i), EC 2.7.7.41
   H(+) + diphosphate(3-) + a CDP-diacylglycerol <=> H(+) + a 1,2-diacylglycerol-3-phosphate + CTP(3-)  (intracellular)
   Genes: PVX_085955
   KEGG R01799

7. 1,2-diacyl-sn-glycerol 3-phosphate phosphohydrolase (MNXR4097_i), EC 3.1.3.4, 3.1.3.81
   1,2-diacyl-sn-glycerol + phosphate <=> a 1,2-diacylglycerol-3-phosphate + H2O  (intracellular)
   Genes: PVX_119285 or PVX_099990 or PVX_116900
   KEGG R02239

8. ATP:1,2-diacylglycerol 3-phosphotransferase (MNXR1417_i), EC 2.7.1.107
   H(+) + a 1,2-diacylglycerol-3-phosphate + ADP <=> ATP + 1,2-diacyl-sn-glycerol  (intracellular)
   Genes: PVX_099990 or PVX_116900 or PVX_119285
   KEGG R02240

9. CDPethanolamine:1,2-diacylglycerol ethanolaminephosphotransferase (MNXR57117_i), EC 2.7.8.1
   H(+) + CMP + sn-glycero-3-phosphoethanolamine zwitterion <=> CDP-ethanolamine(1-) + 1,2-diacyl-sn-glycerol  (intracellular)
   Genes: PVX_114515
   KEGG R02057

10. CTP:1,2-diacyl-sn-glycerol 3-phosphotransferase (MNXR61271_i), EC 2.7.1.174
   H(+) + a 1,2-diacylglycerol-3-phosphate + CDP <=> 1,2-diacyl-sn-glycerol + CTP(3-)  (intracellular)
   Genes: PVX_099990 or PVX_116900 or PVX_119285
   KEGG R09944

11. CTP:choline-phosphate cytidylyltransferase (MNXR1143_i), EC 2.7.7.15
   H(+) + choline phosphate + CTP(3-) <=> H(+) + diphosphate(3-) + CDP-choline(1-)  (intracellular)
   Genes: PVX_122650
   KEGG R01890

12. CTP:ethanolamine-phosphate cytidylyltransferase (MNXR4163_i), EC 2.7.7.14
   H(+) + diphosphate(3-) + CDP-ethanolamine(1-) <=> H(+) + phosphoethanolamine + CTP(3-)  (intracellular)
   Genes: PVX_083280
   KEGG R02038

13. ATP:ethanolamine O-phosphotransferase (MNXR1922_i), EC 2.7.1.82
   H(+) + phosphoethanolamine + ADP <=> ethanolamine + ATP  (intracellular)
   Genes: PVX_091845
   KEGG R01468

14. L-1-phosphatidylethanolamine:L-serine phosphatidyltransferase (MNXR57369_i), EC 2.7.8.29
   ethanolamine + 3-sn-phosphatidyl-L-serine <=> sn-glycero-3-phosphoethanolamine zwitterion + L-serine  (intracellular)
   Genes: PVX_115300 or PVX_099840
   KEGG R07376

15. Phsophatidyl-L-serine carboxy-lyase (MNXR56304_i), EC 4.1.1.65
   H(+) + 3-sn-phosphatidyl-L-serine <=> CO(2) + sn-glycero-3-phosphoethanolamine zwitterion  (intracellular)
   Genes: PVX_099840 or PVX_115300
   KEGG R02055

16. ATP:choline phosphotransferase (MNXR1153_i), EC 2.7.1.32
   H(+) + choline phosphate + ADP <=> ATP + choline  (intracellular)
   Genes: PVX_086340
   KEGG R01021

17. Phosphocholine phosphohydrolase (MNXR1142_i), EC 2.7.7.15, 3.1.3.75
   H2O + choline phosphate <=> phosphate + choline  (intracellular)
   Genes: PVX_086340
   KEGG R06871